Organism: Comamonas kerstersii. Proteins placed by automatic annotation (unreviewed entries).

Member: lipid IVA 3-deoxy-D-manno-octulosonic acid transferase (EC 2.4.99.12). Genes: AS359_11125 (A0A0W7Z0K6)
  lipid IVA (E. coli) + CMP-3-deoxy-beta-D-manno-octulosonate = alpha-Kdo-(2->6)-lipid IVA (E. coli) + CMP + H(+) [RHEA:28066]

Pathway: LPS core biosynthesis (bacterial outer membrane biogenesis) in Comamonas kerstersii.
